AGORA2 Anaerostipes hadrus ERR2221197: Pyrimidine catabolism
Organism: Anaerostipes hadrus ERR2221197
13 reactions and 8 genes.

1. DCMP Deaminase (DCMPDA), EC 3.5.4.12
   dCMP + H2O + H+ ⇌ dUMP + Ammonium  (cytosol)
   Genes: ERR2221197.contigs.RAST.CDS.48

2. Deoxycytidine Deaminase (DCYTD), EC 3.5.4.5
   Deoxycytidine + H2O + H+ → Deoxyuridine + Ammonium  (cytosol)
   Genes: ERR2221197.contigs.RAST.CDS.828

3. Dihydropyrimidinase (5, 6-Dihydrouracil) (DHPM1), EC 3.5.2.2
   5,6-dihydrouracil + H2O → N-carbamoyl-beta-alaninate + H+  (cytosol)
   Genes: ERR2221197.contigs.RAST.CDS.1628

4. B-Ureidopropionase (UPPN), EC 3.5.1.6
   N-carbamoyl-beta-alaninate + H2O + 2 H+ → beta-alanine + CO2 + Ammonium  (cytosol)
   Genes: ERR2221197.contigs.RAST.CDS.1631

5. Dihydropyrimidinase (Dihydrothymine) (DHPM2), EC 3.5.2.2
   5,6-dihydrothymine + H2O → 3-Ureidoisobutyrate + H+  (cytosol)
   Genes: ERR2221197.contigs.RAST.CDS.1628

6. Beta-Ureidopropionase (D-3-Amino-Isobutanoate Forming) (BUP2)
   3-Ureidoisobutyrate + H2O + 2 H+ → D-3-Amino-isobutanoate + CO2 + Ammonium  (cytosol)
   Genes: ERR2221197.contigs.RAST.CDS.1631

7. Dihydrothymin Dehydrogenase (NADP) (DURAD2), EC 1.3.1.2
   5,6-dihydrothymine + NADP+ ⇌ H+ + NADPH + Thymine  (cytosol)
   Genes: ERR2221197.contigs.RAST.CDS.1627

8. dihydrouracil dehydrogenase (NADP) irreversible (DURADi)
   5,6-dihydrouracil + NADP+ → H+ + NADPH + uracil  (cytosol)
   Genes: ERR2221197.contigs.RAST.CDS.1627

9. Pyrimidine-Nucleoside Phosphorylase (Uracil) (PYNP2r), EC 2.4.2.2, 2.4.2.3
   phosphate + Uridine ⇌ alpha-D-Ribose 1-phosphate + uracil  (cytosol)
   Genes: ERR2221197.contigs.RAST.CDS.543

10. pyrimidine nucleoside phosphorylase cytosine (PYNP1r), EC 2.4.2.2
   cytosine + alpha-D-Ribose 1-phosphate ⇌ Cytidine + phosphate  (cytosol)
   Genes: ERR2221197.contigs.RAST.CDS.543

11. Cytidine Deaminase (CYTD), EC 3.5.4.5
   Cytidine + H2O + H+ → Ammonium + Uridine  (cytosol)
   Genes: ERR2221197.contigs.RAST.CDS.828

12. DUTP Diphosphatase (DUTPDP), EC 3.6.1.-, 3.6.1.23, 3.6.1.9
   dUTP + H2O → dUMP + H+ + Diphosphate  (cytosol)
   Genes: ERR2221197.contigs.RAST.CDS.279

13. P1,P4-Bis(5-nucleosyl)-tetraphosphate nucleotidohydrolase (UP4GH), EC 3.6.1.17
   H2O + P1,P4-Bis(5-uridyl) tetraphosphate; UppppU ⇌ 2 H+ + UMP + UTP  (cytosol)
   Genes: ERR2221197.contigs.RAST.CDS.2197